Guanine degradation in Rhinopithecus bieti

Class: Purine metabolism. Proteins placed by automatic annotation (unreviewed entries).

Sub-pathway: xanthine from guanine
Step 1 of 1: guanine deaminase (EC 3.5.4.3). Genes: ENSRBIG00000027888.1 (A0A2K6K9P8)
  guanine + H2O + H(+) = xanthine + NH4(+) [RHEA:14665]
